PKD1L1: predicted functional interactions
Reactome functional interaction network. Organism: Homo sapiens.

PKD1L1 has a predicted functional interaction (classifier score) with PKD2L2 (0.89).